(S)-3-hydroxy-3-methylglutaryl-CoA degradation in Etheostoma spectabile

Class: Metabolic intermediate metabolism. Proteins placed by automatic annotation (unreviewed entries).

Sub-pathway: acetoacetate from (S)-3-hydroxy-3-methylglutaryl-CoA
Step 1 of 1: hydroxymethylglutaryl-CoA lyase (EC 4.1.3.4). Genes: FQN60_015092 (A0A5J5CR68)
  (3S)-3-hydroxy-3-methylglutaryl-CoA = acetoacetate + acetyl-CoA [RHEA:24404]
